Organism: Mimulus guttatus
Source: MguttatusCyc enzyme list, placed on PMN pathways by enzyme name (computationally predicted pathway/genome database)

Steps:
1. L-selenocysteine + S-adenosyl-L-methionine => Se-methyl-L-selenocysteine + S-adenosyl-L-homocysteine + H+ (EC 2.1.1.280)
   enzyme: selenocysteine methyltransferase, encoded by Migut.I00082, Migut.E00338, Migut.G00367, Migut.D00332
2. Se-methyl-L-selenocysteine + H2O => methaneselenol + pyruvate + ammonium (EC 4.4.1.11)
   no enzyme is linked to this step in the database

Genes (4): Migut.I00082, Migut.E00338, Migut.G00367, Migut.D00332

Pathway name: seleno-amino acid detoxification and volatilization III

Identifier: PWY-6933
Synonyms: Se volatilization III; Se-amino acid detoxification and volatilization III; selenium volatilization III; seleno-compound volatilization III; dimethyldiselenide biosynthesis; DMeDSe biosynthesis; DMDSe biosynthesis
Pathway class: Seleno-Amino Acid Detoxification
Linked pathways: L-selenocysteine -> seleno-amino acid biosynthesis (plants)
Evidence in the reference record: computational

Summary (from the reference record of this pathway):
General Background Selenium is an essential micronutrient for animals and humans but has not yet been proven to be an essential micronutrient for land plants [PMID 11683552, 16307305]. There is evidence, however, of Chlamydomonas proteins that contains a selenocysteine residue suggesting that algal species might also require Se0 [PMID 17105189, 12110581]. The health requirement of Se0 for humans and animals can be met by crops and forage plants that contain selenocompounds. Helianthus annuus among the oilseed crops was shown to be a good source for this micronutrient [PMID 15012198]. In addition, there is evidence that certain seleno-compounds, including selenomethylselenocysteine, have anti-carcinogenic properties [PMID 21213327, 14748935]. Despite its importance as a micronutrient, higher concentrations of Se0 are toxic to humans, other animals, and plants largely because transporters and enzymes involved in sulfur and sulfo-compound metabolism can often erroneously substitute Se0 for sulfur and can misincorporate seleno-amino acids into proteins [PMID 21913064, 12753978, 16661781]. In general, plants take up both selenate and selenite from soil. A series of reduction steps converts selenate to selenide / hydrogen selenide and this is assimilated into the seleno-amino acids selenocysteine and selenomethionine [PMID 19309459]. In Se accumulator plants, these seleno-amino acids may be modified to create organic seleno-compounds for storage. Seasonal weeds like Silene gallica and Avena sterilis ludoviciana along with perennial weeds like Cirsium arvense employ this strategy and accumulate high amounts of Se0 [PMID 19800657]. Se accumulation can help to protect plants against attacks by prairie dogs, insects, and fungi (see refs in [PMID 21628258]). Other plants, like Arabidopsis thaliana col generate seleno-compounds as well, but rather than storing them, they transform them into less toxic volatile compounds such as dimethyl diselenide (DMDSe) that can then be released from the plants [PMID 10759525]. This process is also called phytovolatilization [PMID 19656903]. While these strategies directly benefit the plants that employ them, they can also be put to use for the phytoremediation of seleniferous soils that contain dangerously high amounts of Se0. Numerous insights into endogenous seleno-compound metabolism in plants have been gained through efforts to engineer plants that show improved selenium phytoremediation abilities [PMID 15005814, 19800657, 19893365, 17445958, 10759525]. About this pathway To reduce the risk of misincorporating selenocysteine into proteins, this compound can be methylated to form the non-coding seleno-amino acid selenomethylselenocysteine. Some Se hyperaccumulating plants may contain very high levels of this compound. In addition Se-non-accumulators and accumulators may also further metabolize selenomethylselenocysteine to produce the volatile dimethyl diselenide. For example, this compound, and not dimethyl selenide appears to be the only seleno-volatile compound produced by the hyperaccumulator Astragalus bisulcatus whereas both are made by Brassica juncea [PMID 14671009]. The exact steps involved in this pathway have not been elucidated. It is possible that a series of reactions involving first a selenium methylselenocysteine selenoxide intermediate and then a methaneseleniol intermediate are required, similar to the enzymatic steps observed for dimethyldisulfide biosynthesis [PMID 16307305]. It is also possible that some of the selenocysteine can be shunted toward dimethyl selenide production if enzymes such as the bacterial thiopurine methyltransferase are found to occur in plants [PMID 12003960, 16307305]. Selenocysteine may also be used to form L-γ-glutamyl-Se-methylselenocysteine as this compound has been seen to accumulate in Arabidopsis over-expressing a selenocysteine methyltransferase enzyme and natively, in the hyperaccumulator Astragalus bisulcatus [PMID 5370015, 16307305].
